Organism: Nocardioides ganghwensis. Proteins placed by automatic annotation (unreviewed entries).

Sub-pathway: D-glyceraldehyde 3-phosphate and glycerone phosphate from D-glucose
Step 2 of 4: glucose-6-phosphate isomerase (EC 5.3.1.9). Genes: pgi (EUA07_07610, A0A4Q2SGK8)
  alpha-D-glucose 6-phosphate = beta-D-fructose 6-phosphate [RHEA:11816]
Step 4 of 4: fructose-bisphosphate aldolase (EC 4.1.2.13). Genes: fbaA (EUA07_19960, A0A4Q2S647), EUA07_10785 (A0A4Q2SB63)
  beta-D-fructose 1,6-bisphosphate = D-glyceraldehyde 3-phosphate + dihydroxyacetone phosphate [RHEA:14729]

Sub-pathway: D-glyceraldehyde 3-phosphate from glycerone phosphate
Step 1 of 1: triose-phosphate isomerase (EC 5.3.1.1). Genes: tpiA (EUA07_07645, A0A4Q2SE42)
  D-glyceraldehyde 3-phosphate = dihydroxyacetone phosphate [RHEA:18585]

Sub-pathway: pyruvate from D-glyceraldehyde 3-phosphate
Step 2 of 5: phosphoglycerate kinase (EC 2.7.2.3). Genes: pgk (EUA07_07650, A0A4Q2SDB5)
  (2R)-3-phosphoglycerate + ATP = (2R)-3-phospho-glyceroyl phosphate + ADP [RHEA:14801]
Step 3 of 5: phosphoglycerate mutase (2,3-diphosphoglycerate-dependent) (EC 5.4.2.11); phosphoglycerate mutase (2,3-diphosphoglycerate-independent) (EC 5.4.2.12). Genes: gpmA (EUA07_01690, A0A4Q2SFL9)
  (2R)-2-phosphoglycerate = (2R)-3-phosphoglycerate [RHEA:15901]
Step 4 of 5: phosphopyruvate hydratase (EC 4.2.1.11). Genes: eno (EUA07_16725, A0A4Q2SBW4)
  (2R)-2-phosphoglycerate = phosphoenolpyruvate + H2O [RHEA:10164]
Step 5 of 5: pyruvate kinase (EC 2.7.1.40). Genes: pyk (EUA07_04545, A0A4Q2SFA4)
  pyruvate + ATP = phosphoenolpyruvate + ADP + H(+) [RHEA:18157]

Not placed at a step:
Other members. Genes: EUA07_10205 (A0A4Q2SEW0)

Pathway: glycolysis (carbohydrate degradation) in Nocardioides ganghwensis.
